# Nicotinate and nicotinamide metabolism - Thermococcus aggregans
KEGG pathway tagg00760
Organism: Thermococcus aggregans (Prokaryotes > Archaea > Methanobacteriota > Thermococcus)
Projected from a reference pathway through KEGG orthologs, so not all of it need apply to this organism.
Only part of this genome's gene assignments is listed here.
Class: Metabolism > Metabolism of cofactors and vitamins

Reactions:
Iminoaspartate => Quinolinate. Quinolinate + 2 H2O + Orthophosphate <=> Iminoaspartate + Glycerone phosphate (R04292, EC 2.5.1.72). Catalysed by quinolinate synthase: nadA (NF865_01690).
Quinolinate => Nicotinate D-ribonucleotide. Nicotinate D-ribonucleotide + Diphosphate + CO2 <=> Quinolinate + 5-Phospho-alpha-D-ribose 1-diphosphate (R03348, EC 2.4.2.19). Catalysed by nicotinate-nucleotide pyrophosphorylase (carboxylating): nadC (NF865_01700).
Nicotinate D-ribonucleotide => Nicotinate D-ribonucleoside. Nicotinate D-ribonucleotide + H2O <=> Nicotinate D-ribonucleoside + Orthophosphate (R03346, EC 3.1.3.5). Catalysed by 5'/3'-nucleotidase: surE (NF865_04730).
NAD+ => Nicotinamide. NAD+ + Histone N6-acetyl-L-lysine + H2O <=> Nicotinamide + Histone-L-lysine + O-Acetyl-ADP-ribose + H+ (R10633, EC 2.3.1.286). Catalysed by NAD-dependent protein deacetylase/lipoamidase: cobB (NF865_09790).
NAD+ => Nicotinamide. NAD+ + Protein N6-acetyl-L-lysine + H2O <=> Nicotinamide + Protein lysine + O-Acetyl-ADP-ribose + H+ (R10634, EC 2.3.1.286). Catalysed by NAD-dependent protein deacetylase/lipoamidase: cobB.
Nicotinamide D-ribonucleotide => Nicotinamide-beta-riboside. Nicotinamide D-ribonucleotide + H2O <=> Nicotinamide-beta-riboside + Orthophosphate (R02323, EC 3.1.3.5). Catalysed by 5'/3'-nucleotidase: surE.
